Organism: Sulfitobacter brevis. Proteins placed by automatic annotation (unreviewed entries).

Member: glycine hydroxymethyltransferase (EC 2.1.2.1); D-alanine 2-hydroxymethyltransferase (EC 2.1.2.7). Genes: glyA (SAMN04488523_104306, A0A1I1XFM2)
  (6R)-5,10-methylene-5,6,7,8-tetrahydrofolate + glycine + H2O = (6S)-5,6,7,8-tetrahydrofolate + L-serine [RHEA:15481]
  (6R)-5,10-methylene-5,6,7,8-tetrahydrofolate + D-alanine + H2O = 2-methylserine + (6S)-5,6,7,8-tetrahydrofolate [RHEA:10064]
Member: methylenetetrahydrofolate reductase (NADH) (EC 1.5.1.54); methylenetetrahydrofolate reductase [NAD(P)H] (EC 1.5.1.20). Genes: SAMN04488523_10761 (A0A1I2AEC5)
  (6S)-5-methyl-5,6,7,8-tetrahydrofolate + NAD(+) = (6R)-5,10-methylene-5,6,7,8-tetrahydrofolate + NADH + H(+) [RHEA:19821]
Member: formate--tetrahydrofolate ligase (EC 6.3.4.3). Genes: fhs (SAMN04488523_108154, A0A1I2BQ87)
  (6S)-5,6,7,8-tetrahydrofolate + formate + ATP = (6R)-10-formyltetrahydrofolate + ADP + phosphate [RHEA:20221]
Member: methenyltetrahydrofolate cyclohydrolase (EC 3.5.4.9); methylenetetrahydrofolate dehydrogenase (NADP(+)) (EC 1.5.1.5). Genes: folD (SAMN04488523_108155, A0A1I2BNQ9)
  (6R)-5,10-methenyltetrahydrofolate + H2O = (6R)-10-formyltetrahydrofolate + H(+) [RHEA:23700]
  (6R)-5,10-methylene-5,6,7,8-tetrahydrofolate + NADP(+) = (6R)-5,10-methenyltetrahydrofolate + NADPH [RHEA:22812]

Pathway: tetrahydrofolate interconversion (one-carbon metabolism) in Sulfitobacter brevis.
